EMBL GEMs Vibrio mangrovi CECT 7927: Glycerophospholipid metabolism (part 2 of 2)
Organism: Vibrio mangrovi CECT 7927
171 reactions and 24 genes.
The model file names no subsystems; reactions are grouped by the subsystem or pathway that their identifiers have in BiGG, VMH, KEGG or MetaCyc, so a group may be only a fragment of its pathway.

87. Diacylglycerol kinase (n-C16:0) (DAGK160), EC 2.7.1.107
   1,2-Diacyl-sn-glycerol (dihexadecanoyl, n-C16:0) + ATP -> ADP + H+ + 1,2-dihexadecanoyl-sn-glycerol 3-phosphate  (cytosol)
   Genes: WP_087481702.1 or WP_087482042.1

88. Diacylglycerol kinase (n-C16:1) (DAGK161)
   1,2-Diacyl-sn-glycerol (dihexadec-9-enoyl, n-C16:1) + ATP -> ADP + H+ + 1,2-dihexadec-9-enoyl-sn-glycerol 3-phosphate  (cytosol)
   Genes: WP_087481702.1 or WP_087482042.1

89. Diacylglycerol kinase (n-C18:1) (DAGK181)
   1,2-Diacyl-sn-glycerol (dioctadec-11-enoyl, n-C18:1) + ATP -> ADP + H+ + 1,2-dioctadec-11-enoyl-sn-glycerol 3-phosphate  (cytosol)
   Genes: WP_087481702.1 or WP_087482042.1

90. Glycerol-3-phosphate dehydrogenase (NADP) (G3PD2_1), EC 1.1.1.94
   Dihydroxyacetone phosphate + H+ + NADPH -> Glycerol 3-phosphate + NADP+  (cytosol)
   Genes: WP_087482412.1

91. Glycerol-3-phosphate acyltransferase (C12:0) (G3PAT120), EC 2.3.1.15
   Dodecanoyl-ACP (n-C12:0ACP) + Glycerol 3-phosphate -> 1-dodecanoyl-sn-glycerol 3-phosphate + Acyl carrier protein  (cytosol)
   Genes: WP_087481892.1 or (WP_014204679.1 and WP_087481892.1)

92. Glycerol-3-phosphate acyltransferase (C14:0) (G3PAT140), EC 2.3.1.15
   Glycerol 3-phosphate + Myristoyl-ACP (n-C14:0ACP) -> 1-tetradecanoyl-sn-glycerol 3-phosphate + Acyl carrier protein  (cytosol)
   Genes: WP_087481892.1 or (WP_014204679.1 and WP_087481892.1)

93. Glycerol-3-phosphate acyltransferase (C14:1) (G3PAT141), EC 2.3.1.15
   Glycerol 3-phosphate + Cis-tetradec-7-enoyl-[acyl-carrier protein] (n-C14:1) -> 1-tetradec-7-enoyl-sn-glycerol 3-phosphate + Acyl carrier protein  (cytosol)
   Genes: WP_087481892.1 or (WP_014204679.1 and WP_087481892.1)

94. Glycerol-3-phosphate acyltransferase (C16:0) (G3PAT160), EC 2.3.1.15
   Glycerol 3-phosphate + Palmitoyl-ACP (n-C16:0ACP) -> 1-hexadecanoyl-sn-glycerol 3-phosphate + Acyl carrier protein  (cytosol)
   Genes: WP_087481892.1 or (WP_014204679.1 and WP_087481892.1)

95. Glycerol-3-phosphate acyltransferase (C16:1) (G3PAT161), EC 2.3.1.15
   Glycerol 3-phosphate + Cis-hexadec-9-enoyl-[acyl-carrier protein] (n-C16:1) -> 1-hexadec-9-enoyl-sn-glycerol 3-phosphate + Acyl carrier protein  (cytosol)
   Genes: WP_087481892.1 or (WP_014204679.1 and WP_087481892.1)

96. Glycerol-3-phosphate acyltransferase (C18:0) (G3PAT180), EC 2.3.1.15
   Glycerol 3-phosphate + Octadecanoyl-ACP (n-C18:0ACP) -> 1-octadecanoyl-sn-glycerol 3-phosphate + Acyl carrier protein  (cytosol)
   Genes: WP_087481892.1 or (WP_014204679.1 and WP_087481892.1)

97. Glycerol-3-phosphate acyltransferase (C18:1) (G3PAT181), EC 2.3.1.15
   Glycerol 3-phosphate + Cis-octadec-11-enoyl-[acyl-carrier protein] (n-C18:1) -> 1-octadec-11-enoyl-sn-glycerol 3-phosphate + Acyl carrier protein  (cytosol)
   Genes: WP_087481892.1 or (WP_014204679.1 and WP_087481892.1)

98. Glycerophosphodiester phosphodiesterase (Glycerophosphocholine) (GPDDA1), EC 3.1.4.46
   Sn-Glycero-3-phosphocholine + H2O -> Choline + Glycerol 3-phosphate + H+  (cytosol)
   Genes: WP_087479194.1

99. Glycerophosphodiester phosphodiesterase (Glycerophosphoserine) (GPDDA3), EC 3.1.4.46
   Glycerophosphoserine + H2O -> Glycerol 3-phosphate + H+ + L-Serine  (cytosol)
   Genes: WP_087479194.1

100. Glycerophosphodiester phosphodiesterase (Glycerophosphoinositol) (GPDDA5), EC 3.1.4.44
   Sn-Glycero-3-phospho-1-inositol + H2O -> Glycerol 3-phosphate + H+ + Myo-Inositol  (cytosol)
   Genes: WP_087479194.1

101. Lysophospholipase L2 (2-acylglycerophosphoethanolamine, n-C12:0) (LPLIPAL2E120)
   2-Acyl-sn-glycero-3-phosphoethanolamine (n-C12:0) + H2O -> Dodecanoate (n-C12:0) + Sn-Glycero-3-phosphoethanolamine + H+  (cytosol)
   Genes: WP_087481910.1

102. Glycerophosphodiester phosphodiesterase (Glycerophosphoethanolamine) (GPDDA2), EC 3.1.4.46
   Sn-Glycero-3-phosphoethanolamine + H2O -> Ethanolamine + Glycerol 3-phosphate + H+  (cytosol)
   Genes: WP_087479194.1

103. Lysophospholipase L2 (2-acylglycerophosphoethanolamine, n-C14:0) (LPLIPAL2E140)
   2-Acyl-sn-glycero-3-phosphoethanolamine (n-C14:0) + H2O -> Sn-Glycero-3-phosphoethanolamine + H+ + Tetradecanoate (n-C14:0)  (cytosol)
   Genes: WP_087481910.1

104. Lysophospholipase L2 (2-acylglycerophosphoethanolamine, n-C14:1) (LPLIPAL2E141)
   2-Acyl-sn-glycero-3-phosphoethanolamine (n-C14:1) + H2O -> Sn-Glycero-3-phosphoethanolamine + H+ + Tetradecenoate (n-C14:1)  (cytosol)
   Genes: WP_087481910.1

105. Lysophospholipase L2 (2-acylglycerophosphoethanolamine, n-C16:0) (LPLIPAL2E160), EC 3.1.1.5
   2-Acyl-sn-glycero-3-phosphoethanolamine (n-C16:0) + H2O -> Sn-Glycero-3-phosphoethanolamine + H+ + Hexadecanoate (n-C16:0)  (cytosol)
   Genes: WP_087481910.1

106. Lysophospholipase L2 (2-acylglycerophosphoethanolamine, n-C16:1) (LPLIPAL2E161)
   2-Acyl-sn-glycero-3-phosphoethanolamine (n-C16:1) + H2O -> Sn-Glycero-3-phosphoethanolamine + H+ + Hexadecenoate (n-C16:1)  (cytosol)
   Genes: WP_087481910.1

107. Lysophospholipase L2 (2-acylglycerophosphoethanolamine, n-C18:0) (LPLIPAL2E180), EC 3.1.1.5
   2-Acyl-sn-glycero-3-phosphoethanolamine (n-C18:0) + H2O -> Sn-Glycero-3-phosphoethanolamine + H+ + Octadecanoate (n-C18:0)  (cytosol)
   Genes: WP_087481910.1

108. Lysophospholipase L2 (2-acylglycerophosphoethanolamine, n-C18:1) (LPLIPAL2E181)
   2-Acyl-sn-glycero-3-phosphoethanolamine (n-C18:1) + H2O -> Sn-Glycero-3-phosphoethanolamine + H+ + Octadecenoate (n-C18:1)  (cytosol)
   Genes: WP_087481910.1

109. Lysophospholipase L2 (2-acylglycerophosphoglycerol, n-C12:0) (LPLIPAL2G120)
   2-Acyl-sn-glycero-3-phosphoglycerol (n-C12:0) + H2O -> Dodecanoate (n-C12:0) + Glycerophosphoglycerol + H+  (cytosol)
   Genes: WP_087481910.1

110. Glycerophosphodiester phosphodiesterase (Glycerophosphoglycerol) (GPDDA4), EC 3.1.4.46
   Glycerophosphoglycerol + H2O -> Glycerol + Glycerol 3-phosphate + H+  (cytosol)
   Genes: WP_087479194.1

111. Lysophospholipase L2 (2-acylglycerophosphoglycerol, n-C14:0) (LPLIPAL2G140)
   2-Acyl-sn-glycero-3-phosphoglycerol (n-C14:0) + H2O -> Glycerophosphoglycerol + H+ + Tetradecanoate (n-C14:0)  (cytosol)
   Genes: WP_087481910.1

112. Lysophospholipase L2 (2-acylglycerophosphoglycerol, n-C14:1) (LPLIPAL2G141)
   2-Acyl-sn-glycero-3-phosphoglycerol (n-C14:1) + H2O -> Glycerophosphoglycerol + H+ + Tetradecenoate (n-C14:1)  (cytosol)
   Genes: WP_087481910.1

113. Lysophospholipase L2 (2-acylglycerophosphoglycerol, n-C16:0) (LPLIPAL2G160)
   2-Acyl-sn-glycero-3-phosphoglycerol (n-C16:0) + H2O -> Glycerophosphoglycerol + H+ + Hexadecanoate (n-C16:0)  (cytosol)
   Genes: WP_087481910.1

114. Lysophospholipase L2 (2-acylglycerophosphoglycerol, n-C16:1) (LPLIPAL2G161)
   2-Acyl-sn-glycero-3-phosphoglycerol (n-C16:1) + H2O -> Glycerophosphoglycerol + H+ + Hexadecenoate (n-C16:1)  (cytosol)
   Genes: WP_087481910.1

115. Lysophospholipase L2 (2-acylglycerophosphoglycerol, n-C18:0) (LPLIPAL2G180)
   2-Acyl-sn-glycero-3-phosphoglycerol (n-C18:0) + H2O -> Glycerophosphoglycerol + H+ + Octadecanoate (n-C18:0)  (cytosol)
   Genes: WP_087481910.1

116. Lysophospholipase L2 (2-acylglycerophosphoglycerol, n-C18:1) (LPLIPAL2G181)
   2-Acyl-sn-glycero-3-phosphoglycerol (n-C18:1) + H2O -> Glycerophosphoglycerol + H+ + Octadecenoate (n-C18:1)  (cytosol)
   Genes: WP_087481910.1

117. Phosphatidylglycerol phosphate phosphatase (periplasm, n-C14:0) (PGPP120pp), EC 3.1.3.27
   H2O + Phosphatidylglycerophosphate (didodecanoyl, n-C12:0) -> Phosphatidylglycerol (didodecanoyl, n-C12:0) + Phosphate  (periplasm)
   Genes: WP_087480394.1

118. Cardiolipin synthase (periplasmic, n-C12:0) (CLPNS120pp)
   2 Phosphatidylglycerol (didodecanoyl, n-C12:0) <-> Cardiolipin (tetradodecanoyl, n-C12:0) + Glycerol  (periplasm)
   Genes: WP_087479407.1 or WP_087482239.1

119. Cardiolipin hydrolase (periplasm, n-C12:0) (CLPNH120pp)
   Cardiolipin (tetradodecanoyl, n-C12:0) + H2O -> H+ + 1,2-didodecanoyl-sn-glycerol 3-phosphate + Phosphatidylglycerol (didodecanoyl, n-C12:0)  (periplasm)

120. Phospholipase A2 (phosphatidate, n-C12:0) (periplasm) (PLIPA2A120pp), EC 3.1.1.4
   H2O + 1,2-didodecanoyl-sn-glycerol 3-phosphate -> 1-dodecanoyl-sn-glycerol 3-phosphate + Dodecanoate (n-C12:0) + H+  (periplasm)

121. Lysophospholipase L1 (2-acylglycerophosphotidate, n-C12:0) (periplasm) (LPLIPAL1A120pp), EC 3.1.1.5
   1-dodecanoyl-sn-glycerol 3-phosphate + H2O -> Dodecanoate (n-C12:0) + Glycerol 3-phosphate + H+  (periplasm)
   Genes: WP_087480938.1

122. Phospholipase A1 (phosphatidylglycerol, n-C12:0) (periplasm) (PLIPA1G120pp)
   H2O + Phosphatidylglycerol (didodecanoyl, n-C12:0) -> 2-Acyl-sn-glycero-3-phosphoglycerol (n-C12:0) + Dodecanoate (n-C12:0) + H+  (periplasm)

123. Cardiolipin synthase (periplasmic, n-C14:0) (CLPNS140pp)
   2 Phosphatidylglycerol (ditetradecanoyl, n-C14:0) <-> Cardiolipin (tetratetradecanoyl, n-C14:0) + Glycerol  (periplasm)
   Genes: WP_087479407.1 or WP_087482239.1

124. Cardiolipin hydrolase (periplasm, n-C14:0) (CLPNH140pp)
   Cardiolipin (tetratetradecanoyl, n-C14:0) + H2O -> H+ + 1,2-ditetradecanoyl-sn-glycerol 3-phosphate + Phosphatidylglycerol (ditetradecanoyl, n-C14:0)  (periplasm)

125. Phospholipase A2 (phosphatidate, n-C14:0) (periplasm) (PLIPA2A140pp), EC 3.1.1.4
   H2O + 1,2-ditetradecanoyl-sn-glycerol 3-phosphate -> 1-tetradecanoyl-sn-glycerol 3-phosphate + H+ + Tetradecanoate (n-C14:0)  (periplasm)

126. Lysophospholipase L1 (2-acylglycerophosphotidate, n-C14:0) (periplasm) (LPLIPAL1A140pp), EC 3.1.1.5
   1-tetradecanoyl-sn-glycerol 3-phosphate + H2O -> Glycerol 3-phosphate + H+ + Tetradecanoate (n-C14:0)  (periplasm)
   Genes: WP_087480938.1

127. Phospholipase A1 (phosphatidylglycerol, n-C14:0) (periplasm) (PLIPA1G140pp)
   H2O + Phosphatidylglycerol (ditetradecanoyl, n-C14:0) -> 2-Acyl-sn-glycero-3-phosphoglycerol (n-C14:0) + H+ + Tetradecanoate (n-C14:0)  (periplasm)

128. Cardiolipin synthase (periplasmic, n-C14:1) (CLPNS141pp)
   2 Phosphatidylglycerol (ditetradec-7-enoyl, n-C14:1) <-> Cardiolipin (tetratetradec-7-enoyl, n-C14:1) + Glycerol  (periplasm)
   Genes: WP_087479407.1 or WP_087482239.1

129. Cardiolipin hydrolase (periplasm, n-C14:1) (CLPNH141pp)
   Cardiolipin (tetratetradec-7-enoyl, n-C14:1) + H2O -> H+ + 1,2-ditetradec-7-enoyl-sn-glycerol 3-phosphate + Phosphatidylglycerol (ditetradec-7-enoyl, n-C14:1)  (periplasm)

130. Phospholipase A2 (phosphatidate, n-C14:1) (periplasm) (PLIPA2A141pp), EC 3.1.1.4
   H2O + 1,2-ditetradec-7-enoyl-sn-glycerol 3-phosphate -> 1-tetradec-7-enoyl-sn-glycerol 3-phosphate + H+ + Tetradecenoate (n-C14:1)  (periplasm)

131. Lysophospholipase L1 (2-acylglycerophosphotidate, n-C14:1) (periplasm) (LPLIPAL1A141pp), EC 3.1.1.5
   1-tetradec-7-enoyl-sn-glycerol 3-phosphate + H2O -> Glycerol 3-phosphate + H+ + Tetradecenoate (n-C14:1)  (periplasm)
   Genes: WP_087480938.1

132. Phospholipase A1 (phosphatidylglycerol, n-C14:1) (periplasm) (PLIPA1G141pp)
   H2O + Phosphatidylglycerol (ditetradec-7-enoyl, n-C14:1) -> 2-Acyl-sn-glycero-3-phosphoglycerol (n-C14:1) + H+ + Tetradecenoate (n-C14:1)  (periplasm)

133. Cardiolipin synthase (periplasmic, n-C16:0) (CLPNS160pp)
   2 Phosphatidylglycerol (dihexadecanoyl, n-C16:0) <-> Cardiolipin (tetrahexadecanoyl, n-C16:0) + Glycerol  (periplasm)
   Genes: WP_087479407.1 or WP_087482239.1

134. Cardiolipin hydrolase (periplasm, n-C16:0) (CLPNH160pp)
   Cardiolipin (tetrahexadecanoyl, n-C16:0) + H2O -> H+ + 1,2-dihexadecanoyl-sn-glycerol 3-phosphate + Phosphatidylglycerol (dihexadecanoyl, n-C16:0)  (periplasm)

135. Phospholipase A2 (phosphatidate, n-C16:0) (periplasm) (PLIPA2A160pp), EC 3.1.1.4
   H2O + 1,2-dihexadecanoyl-sn-glycerol 3-phosphate -> 1-hexadecanoyl-sn-glycerol 3-phosphate + H+ + Hexadecanoate (n-C16:0)  (periplasm)

136. Lysophospholipase L1 (2-acylglycerophosphotidate, n-C16:0) (periplasm) (LPLIPAL1A160pp), EC 3.1.1.5
   1-hexadecanoyl-sn-glycerol 3-phosphate + H2O -> Glycerol 3-phosphate + H+ + Hexadecanoate (n-C16:0)  (periplasm)
   Genes: WP_087480938.1

137. Phospholipase A1 (phosphatidylglycerol, n-C16:0) (periplasm) (PLIPA1G160pp)
   H2O + Phosphatidylglycerol (dihexadecanoyl, n-C16:0) -> 2-Acyl-sn-glycero-3-phosphoglycerol (n-C16:0) + H+ + Hexadecanoate (n-C16:0)  (periplasm)

138. Cardiolipin synthase (periplasmic, n-C16:1) (CLPNS161pp)
   2 Phosphatidylglycerol (dihexadec-9-enoyl, n-C16:1) <-> Cardiolipin (tetrahexadec-9-enoyl, n-C16:1) + Glycerol  (periplasm)
   Genes: WP_087479407.1 or WP_087482239.1

139. Cardiolipin hydrolase (periplasm, n-C16:1) (CLPNH161pp)
   Cardiolipin (tetrahexadec-9-enoyl, n-C16:1) + H2O -> H+ + 1,2-dihexadec-9-enoyl-sn-glycerol 3-phosphate + Phosphatidylglycerol (dihexadec-9-enoyl, n-C16:1)  (periplasm)

140. Phosphatidate phosphatase (periplasmic, n-C16:1) (PAPA161pp)
   H2O + 1,2-dihexadec-9-enoyl-sn-glycerol 3-phosphate -> 1,2-Diacyl-sn-glycerol (dihexadec-9-enoyl, n-C16:1) + Phosphate  (periplasm)

141. Phospholipase A2 (phosphatidate, n-C16:1) (periplasm) (PLIPA2A161pp)
   H2O + 1,2-dihexadec-9-enoyl-sn-glycerol 3-phosphate -> 1-hexadec-9-enoyl-sn-glycerol 3-phosphate + H+ + Hexadecenoate (n-C16:1)  (periplasm)

142. Lysophospholipase L1 (2-acylglycerophosphotidate, n-C16:1) (periplasm) (LPLIPAL1A161pp)
   1-hexadec-9-enoyl-sn-glycerol 3-phosphate + H2O -> Glycerol 3-phosphate + H+ + Hexadecenoate (n-C16:1)  (periplasm)
   Genes: WP_087480938.1

143. Phospholipase A1 (phosphatidylglycerol, n-C16:1) (periplasm) (PLIPA1G161pp)
   H2O + Phosphatidylglycerol (dihexadec-9-enoyl, n-C16:1) -> 2-Acyl-sn-glycero-3-phosphoglycerol (n-C16:1) + H+ + Hexadecenoate (n-C16:1)  (periplasm)

144. Cardiolipin synthase (periplasmic, n-C18:0) (CLPNS180pp)
   2 Phosphatidylglycerol (dioctadecanoyl, n-C18:0) <-> Cardiolipin (tetraoctadecanoyl, n-C18:0) + Glycerol  (periplasm)
   Genes: WP_087479407.1 or WP_087482239.1

145. Cardiolipin hydrolase (periplasm, n-C18:0) (CLPNH180pp)
   Cardiolipin (tetraoctadecanoyl, n-C18:0) + H2O -> H+ + 1,2-dioctadecanoyl-sn-glycerol 3-phosphate + Phosphatidylglycerol (dioctadecanoyl, n-C18:0)  (periplasm)

146. Phospholipase A2 (phosphatidate, n-C18:0) (periplasm) (PLIPA2A180pp), EC 3.1.1.4
   H2O + 1,2-dioctadecanoyl-sn-glycerol 3-phosphate -> 1-octadecanoyl-sn-glycerol 3-phosphate + H+ + Octadecanoate (n-C18:0)  (periplasm)

147. Lysophospholipase L1 (2-acylglycerophosphotidate, n-C18:0) (periplasm) (LPLIPAL1A180pp), EC 3.1.1.5
   1-octadecanoyl-sn-glycerol 3-phosphate + H2O -> Glycerol 3-phosphate + H+ + Octadecanoate (n-C18:0)  (periplasm)
   Genes: WP_087480938.1

148. Phospholipase A1 (phosphatidylglycerol, n-C18:0) (periplasm) (PLIPA1G180pp)
   H2O + Phosphatidylglycerol (dioctadecanoyl, n-C18:0) -> 2-Acyl-sn-glycero-3-phosphoglycerol (n-C18:0) + H+ + Octadecanoate (n-C18:0)  (periplasm)

149. Cardiolipin synthase (periplasmic, n-C18:1) (CLPNS181pp)
   2 Phosphatidylglycerol (dioctadec-11-enoyl, n-C18:1) <-> Cardiolipin (tetraoctadec-11-enoyl, n-C18:1) + Glycerol  (periplasm)
   Genes: WP_087479407.1 or WP_087482239.1

150. Cardiolipin hydrolase (periplasm, n-C18:1) (CLPNH181pp)
   Cardiolipin (tetraoctadec-11-enoyl, n-C18:1) + H2O -> H+ + 1,2-dioctadec-11-enoyl-sn-glycerol 3-phosphate + Phosphatidylglycerol (dioctadec-11-enoyl, n-C18:1)  (periplasm)

151. Phosphatidate phosphatase (periplasmic, n-C18:1) (PAPA181pp)
   H2O + 1,2-dioctadec-11-enoyl-sn-glycerol 3-phosphate -> 1,2-Diacyl-sn-glycerol (dioctadec-11-enoyl, n-C18:1) + Phosphate  (periplasm)

152. Phospholipase A2 (phosphatidate, n-C18:1) (periplasm) (PLIPA2A181pp)
   H2O + 1,2-dioctadec-11-enoyl-sn-glycerol 3-phosphate -> 1-octadec-11-enoyl-sn-glycerol 3-phosphate + H+ + Octadecenoate (n-C18:1)  (periplasm)

153. Lysophospholipase L1 (2-acylglycerophosphotidate, n-C18:1) (periplasm) (LPLIPAL1A181pp)
   1-octadec-11-enoyl-sn-glycerol 3-phosphate + H2O -> Glycerol 3-phosphate + H+ + Octadecenoate (n-C18:1)  (periplasm)
   Genes: WP_087480938.1

154. Phospholipase A1 (phosphatidylglycerol, n-C18:1) (periplasm) (PLIPA1G181pp)
   H2O + Phosphatidylglycerol (dioctadec-11-enoyl, n-C18:1) -> 2-Acyl-sn-glycero-3-phosphoglycerol (n-C18:1) + H+ + Octadecenoate (n-C18:1)  (periplasm)

155. Phospholipase A2 (phosphatidylglycerol, n-C18:1) (periplasm) (PLIPA2G181pp)
   H2O + Phosphatidylglycerol (dioctadec-11-enoyl, n-C18:1) -> 1-Acyl-sn-glycero-3-phosphoglycerol (n-C18:1) + H+ + Octadecenoate (n-C18:1)  (periplasm)

156. Lysophospholipase L1 (2-acylglycerophosphoglycerol, n-C18:1) (periplasm) (LPLIPAL1G181pp)
   1-Acyl-sn-glycero-3-phosphoglycerol (n-C18:1) + H2O -> Glycerophosphoglycerol + H+ + Octadecenoate (n-C18:1)  (periplasm)
   Genes: WP_087480938.1

157. Phosphatidylglycerol phosphate phosphatase (periplasm, n-C14:0) (PGPP140pp)
   H2O + Phosphatidylglycerophosphate (ditetradecanoyl, n-C14:0) -> Phosphatidylglycerol (ditetradecanoyl, n-C14:0) + Phosphate  (periplasm)
   Genes: WP_087480394.1

158. Phosphatidylglycerol phosphate phosphatase (periplasm, n-C14:1) (PGPP141pp)
   H2O + Phosphatidylglycerophosphate (ditetradec-7-enoyl, n-C14:1) -> Phosphatidylglycerol (ditetradec-7-enoyl, n-C14:1) + Phosphate  (periplasm)
   Genes: WP_087480394.1

159. Phosphatidylglycerol phosphate phosphatase (periplasm, n-C16:0) (PGPP160pp), EC 3.1.3.27
   H2O + Phosphatidylglycerophosphate (dihexadecanoyl, n-C16:0) -> Phosphatidylglycerol (dihexadecanoyl, n-C16:0) + Phosphate  (periplasm)
   Genes: WP_087480394.1

160. Phosphatidylglycerol phosphate phosphatase (periplasm, n-C16:1) (PGPP161pp), EC 3.1.3.27
   H2O + Phosphatidylglycerophosphate (dihexadec-9-enoyl, n-C16:1) -> Phosphatidylglycerol (dihexadec-9-enoyl, n-C16:1) + Phosphate  (periplasm)
   Genes: WP_087480394.1

161. Phosphatidylglycerol phosphate phosphatase (periplasm, n-C18:0) (PGPP180pp), EC 3.1.3.27
   H2O + Phosphatidylglycerophosphate (dioctadecanoyl, n-C18:0) -> Phosphatidylglycerol (dioctadecanoyl, n-C18:0) + Phosphate  (periplasm)
   Genes: WP_087480394.1

162. Phosphatidylglycerol phosphate phosphatase (periplasm, n-C18:1) (PGPP181pp), EC 3.1.3.27
   H2O + Phosphatidylglycerophosphate (dioctadec-11-enoyl, n-C18:1) -> Phosphatidylglycerol (dioctadec-11-enoyl, n-C18:1) + Phosphate  (periplasm)
   Genes: WP_087480394.1

163. Phospholipase A1 (phosphatidylethanolamine, n-C12:0) (periplasm) (PLIPA1E120pp)
   H2O + Phosphatidylethanolamine (didodecanoyl, n-C12:0) -> 2-Acyl-sn-glycero-3-phosphoethanolamine (n-C12:0) + Dodecanoate (n-C12:0) + H+  (periplasm)

164. Phospholipase A1 (phosphatidylethanolamine, n-C14:0) (periplasm) (PLIPA1E140pp)
   H2O + Phosphatidylethanolamine (ditetradecanoyl, n-C14:0) -> 2-Acyl-sn-glycero-3-phosphoethanolamine (n-C14:0) + H+ + Tetradecanoate (n-C14:0)  (periplasm)

165. Phospholipase A1 (phosphatidylethanolamine, n-C14:1) (periplasm) (PLIPA1E141pp)
   H2O + Phosphatidylethanolamine (ditetradec-7-enoyl, n-C14:1) -> 2-Acyl-sn-glycero-3-phosphoethanolamine (n-C14:1) + H+ + Tetradecenoate (n-C14:1)  (periplasm)

166. Phospholipase A1 (phosphatidylethanolamine, n-C16:1) (periplasm) (PLIPA1E161pp)
   H2O + Phosphatidylethanolamine (dihexadec-9enoyl, n-C16:1) -> 2-Acyl-sn-glycero-3-phosphoethanolamine (n-C16:1) + H+ + Hexadecenoate (n-C16:1)  (periplasm)

167. Phospholipase A1 (phosphatidylethanolamine, n-C18:1) (periplasm) (PLIPA1E181pp)
   H2O + Phosphatidylethanolamine (dioctadec-11-enoyl, n-C18:1) -> 2-Acyl-sn-glycero-3-phosphoethanolamine (n-C18:1) + H+ + Octadecenoate (n-C18:1)  (periplasm)

168. Phospholipase A2 (phosphatidylethanolamine, n-C16:0) (periplasm) (PLIPA2E160pp)
   H2O + Phosphatidylethanolamine (dihexadecanoyl, n-C16:0) -> 1-Acyl-sn-glycero-3-phosphoethanolamine (n-C16:0) + H+ + Hexadecanoate (n-C16:0)  (periplasm)

169. Lysophospholipase L1 (2-acylglycerophosphoethanolamine, n-C16:0) (periplasm) (LPLIPAL1E160pp)
   1-Acyl-sn-glycero-3-phosphoethanolamine (n-C16:0) + H2O -> Sn-Glycero-3-phosphoethanolamine + H+ + Hexadecanoate (n-C16:0)  (periplasm)
   Genes: WP_087480938.1

170. Phospholipase A2 (phosphatidylethanolamine, n-C18:0) (periplasm) (PLIPA2E180pp)
   H2O + Phosphatidylethanolamine (dioctadecanoyl, n-C18:0) -> 1-Acyl-sn-glycero-3-phosphoethanolamine (n-C18:0) + H+ + Octadecanoate (n-C18:0)  (periplasm)

171. Lysophospholipase L1 (2-acylglycerophosphoethanolamine, n-C18:0) (periplasm) (LPLIPAL1E180pp)
   1-Acyl-sn-glycero-3-phosphoethanolamine (n-C18:0) + H2O -> Sn-Glycero-3-phosphoethanolamine + H+ + Octadecanoate (n-C18:0)  (periplasm)
   Genes: WP_087480938.1